Chlorophyll biosynthesis (light-independent) in Gonium pectorale

Class: Porphyrin-containing compound metabolism. Proteins placed by automatic annotation (unreviewed entries).

Member: ferredoxin:protochlorophyllide reductase (ATP-dependent) (EC 1.3.7.7). Genes: chlL (M1VB12), chlB (M1VHE2), chlN (M1VQI5)
  chlorophyllide a + oxidized 2[4Fe-4S]-[ferredoxin] + 2 ADP + 2 phosphate = protochlorophyllide a + reduced 2[4Fe-4S]-[ferredoxin] + 2 ATP + 2 H2O [RHEA:28202]
